One subsystem of EMBL GEMs Micromonospora purpureochromogenes DSM 43821, a genome-scale metabolic model of Micromonospora purpureochromogenes DSM 43821: 7 reactions and 5 genes.
The model file names no subsystems; reactions are grouped by the subsystem or pathway that their identifiers have in BiGG, VMH, KEGG or MetaCyc, so a group may be only a fragment of its pathway.

1. Arginase, EC 3.5.3.1
   L-Arginine + H2O -> Urea + L Ornithine  (cytosol)
   Genes: WP_088960604.1

2. Ornithine transaminase, EC 2.6.1.13
   2-Oxoglutarate + L Ornithine -> L-Glutamate + L-Glutamate 5-semialdehyde  (cytosol)
   Genes: WP_088964434.1

3. Dihydroxy acid dehydratase  2 3 dihydroxy 3 methylpentanoate
   (R)-2,3-Dihydroxy-3-methylpentanoate -> H2O + R 2 Oxo 3 methylpentanoate  (cytosol)

4. Isoleucine dehydrogenase, EC 1.4.1.20, 1.4.1.9
   H2O + L-Isoleucine + NAD+ <-> H+ + NADH + Ammonium + R 2 Oxo 3 methylpentanoate  (cytosol)
   Genes: WP_088959464.1

5. Imidazolonepropionase, EC 3.5.2, 3.5.2.7
   H2O + 4-Imidazolone-5-propanoate -> N-Formimidoyl-L-glutamate  (cytosol)
   Genes: WP_088963676.1

6. 5 deoxyribos 5 ylhomocysteinase, EC 4.4.1.21
   H2O + S-Ribosyl-L-homocysteine -> L-Homocysteine + D-Ribose  (cytosol)

7. Tryptophanase  L cysteine, EC 4.4.1.1, 4.4.1.28, 4.4.1.8
   L-Cysteine + H2O -> H+ + Hydrogen sulfide + Ammonium + Pyruvate  (cytosol)
   Genes: WP_088963066.1

Subsystem: Amino acids and related molecules